MapMan bin: Cell wall organisation > cellulose > cellulose-hemicellulose network assembly
Species: Arabidopsis thaliana
Database: MapMan bin assignment (PLAZA 5.0)
Identifier: 21.1.2
Parent bin: Cell wall organisation > cellulose
Child terms with annotated genes: Cell wall organisation > cellulose > cellulose-hemicellulose network assembly > regulatory protein (CTL) (2); Cell wall organisation > cellulose > cellulose-hemicellulose network assembly > regulatory protein (COB) (11); Cell wall organisation > cellulose > cellulose-hemicellulose network assembly > regulatory protein (KOBITO) (3)

Cell wall organisation > cellulose > cellulose-hemicellulose network assembly > regulatory protein (CTL) (2):
- CTL2 (chitinase-like protein)
- POM1 (Chitinase family protein)

Cell wall organisation > cellulose > cellulose-hemicellulose network assembly > regulatory protein (COB) (11):
- COB (COBRA-like extracellular glycosyl-phosphatidyl inositol-anchored protein family)
- COBL1 (COBRA-like protein 1 precursor)
- COBL10 (COBRA-like protein 10 precursor)
- COBL11 (COBRA-like protein 11 precursor)
- COBL2 (COBRA-like protein 2 precursor)
- COBL5 (COBRA-like protein 5 precursor)
- COBL6 (COBRA-like protein 6 precursor)
- COBL7 (COBRA-like protein-7 precursor)
- COBL8 (COBRA-like protein 8 precursor)
- IRX6 (COBRA-like extracellular glycosyl-phosphatidyl inositol-anchored protein family)
- SHV2 (COBRA-like extracellular glycosyl-phosphatidyl inositol-anchored protein family)

Cell wall organisation > cellulose > cellulose-hemicellulose network assembly > regulatory protein (KOBITO) (3):
AT2G41451, AT3G57200, KOB1
